A KEGG organism pathway
Organism: Mycobacterium shigaense (Prokaryotes > Bacteria > Actinomycetota > Mycobacterium)
Derived from the reference map by orthology, which does not show that the pathway is active here.

[Reactions]
  3-Hydroxy-3-(4-methylpent-3-en-1-yl)glutaryl-CoA => 7-Methyl-3-oxo-6-octenoyl-CoA. 3-Hydroxy-3-(4-methylpent-3-en-1-yl)glutaryl-CoA <=> 7-Methyl-3-oxo-6-octenoyl-CoA + Acetate (R08090, EC 4.1.3.4). Catalysed by hydroxymethylglutaryl-CoA lyase: MSG_01378.
  7-Methyl-3-oxo-6-octenoyl-CoA => 5-Methylhex-4-enoyl-CoA. 7-Methyl-3-oxo-6-octenoyl-CoA + CoA <=> 5-Methylhex-4-enoyl-CoA + Acetyl-CoA (R08091, EC 2.3.1.16). Catalysed by acetyl-CoA acyltransferase: MSG_03870, MSG_01227, ltp1 (MSG_01740), MSG_04280, MSG_03241.
  (2E)-5-Methylhexa-2,4-dienoyl-CoA => 3-Hydroxy-5-methylhex-4-enoyl-CoA. (2E)-5-Methylhexa-2,4-dienoyl-CoA + H2O <=> 3-Hydroxy-5-methylhex-4-enoyl-CoA (R08093, EC 4.2.1.17). Catalysed by enoyl-CoA hydratase: echA8 (MSG_03954), echA14 (MSG_03508), echA12 (MSG_02143), echA17 (MSG_01516); 3-hydroxyacyl-CoA dehydrogenase / enoyl-CoA hydratase / 3-hydroxybutyryl-CoA epimerase: fadB (MSG_04212).
  3-Hydroxy-5-methylhex-4-enoyl-CoA => 5-Methyl-3-oxo-4-hexenoyl-CoA. 3-Hydroxy-5-methylhex-4-enoyl-CoA + NAD+ <=> 5-Methyl-3-oxo-4-hexenoyl-CoA + NADH + H+ (R08094, EC 1.1.1.35). Catalysed by 3-hydroxyacyl-CoA dehydrogenase / enoyl-CoA hydratase / 3-hydroxybutyryl-CoA epimerase: fadB.
  5-Methyl-3-oxo-4-hexenoyl-CoA => 3-Methylcrotonyl-CoA. 5-Methyl-3-oxo-4-hexenoyl-CoA + CoA <=> 3-Methylcrotonyl-CoA + Acetyl-CoA (R08095, EC 2.3.1.16). Catalysed by acetyl-CoA acyltransferase: MSG_03870, MSG_01227, ltp1, MSG_04280, MSG_03241.
  cis-2-Methyl-5-isopropylhexa-2,5-dienoyl-CoA => 3-Hydroxy-2,6-dimethyl-5-methylene-heptanoyl-CoA. cis-2-Methyl-5-isopropylhexa-2,5-dienoyl-CoA + H2O <=> 3-Hydroxy-2,6-dimethyl-5-methylene-heptanoyl-CoA (R06411, EC 4.2.1.17). Catalysed by enoyl-CoA hydratase: echA8, echA14, echA12, echA17; 3-hydroxyacyl-CoA dehydrogenase / enoyl-CoA hydratase / 3-hydroxybutyryl-CoA epimerase: fadB.
  trans-2-Methyl-5-isopropylhexa-2,5-dienoyl-CoA => 3-Hydroxy-2,6-dimethyl-5-methylene-heptanoyl-CoA. trans-2-Methyl-5-isopropylhexa-2,5-dienoyl-CoA + H2O <=> 3-Hydroxy-2,6-dimethyl-5-methylene-heptanoyl-CoA (R06412, EC 4.2.1.17). Catalysed by enoyl-CoA hydratase: echA8, echA14, echA12, echA17; 3-hydroxyacyl-CoA dehydrogenase / enoyl-CoA hydratase / 3-hydroxybutyryl-CoA epimerase: fadB.
  Links (R)-(+)-Citronellal and Citronellate. (R)-(+)-Citronellal + NAD+ + H2O <=> Citronellate + NADH + H+ (R08087, EC 1.2.1.-). Catalysed by citronellol/citronellal dehydrogenase: MSG_01248.
  Links (S)-(-)-Citronellal and Citronellate. (S)-(-)-Citronellal + NAD+ + H2O <=> Citronellate + NADH + H+ (R08096, EC 1.2.1.-). Catalysed by citronellol/citronellal dehydrogenase: MSG_01248.
  Links beta-Citronellol and (R)-(+)-Citronellal. beta-Citronellol + NAD+ <=> (R)-(+)-Citronellal + NADH + H+ (R10125, EC 1.1.1.-). Catalysed by citronellol/citronellal dehydrogenase: MSG_01248.
  Links (-)-Citronellol and (S)-(-)-Citronellal. (-)-Citronellol + NAD+ <=> (S)-(-)-Citronellal + NADH + H+ (R10126, EC 1.1.1.-). Catalysed by citronellol/citronellal dehydrogenase: MSG_01248.

Name of this pathway: Pinene, camphor and geraniol degradation - Mycobacterium shigaense
KEGG pathway mshg00907
Class: Metabolism > Metabolism of terpenoids and polyketides
